Organism: Streptomyces hoynatensis. Proteins placed by automatic annotation (unreviewed entries).

Sub-pathway: 1-deoxy-D-xylulose 5-phosphate from D-glyceraldehyde 3-phosphate and pyruvate
Step 1 of 1: 1-deoxy-D-xylulose-5-phosphate synthase (EC 2.2.1.7). Genes: dxs (D7294_24900, A0A3A9YQS3)
  D-glyceraldehyde 3-phosphate + pyruvate + H(+) = 1-deoxy-D-xylulose 5-phosphate + CO2 [RHEA:12605]

Pathway: 1-deoxy-D-xylulose 5-phosphate biosynthesis (metabolic intermediate biosynthesis) in Streptomyces hoynatensis.
